# Krtap26-1
Organism: Rattus norvegicus (translated from human by orthology)
Identifier: M0R3Z9

Regulation collected from pathway and interaction resources:
- Binding partners, no direction known: A6HJK0 [HINT, IntAct; PMID 25910212, 25416956, 31515488]; A6K0P9 [HuRI, IntAct; PMID 25416956, 32296183]; LOC100909494 [HuRI, IntAct; PMID 25416956, 32296183]